Pathway: Lipopolysaccharide biosynthesis - Bernardetia litoralis
KEGG pathway fli00540
Organism: Bernardetia litoralis (Prokaryotes > Bacteria > Bacteroidota > Bernardetia)
Derived from the reference map by orthology, which does not show that the pathway is active here.
Class: Metabolism > Glycan biosynthesis and metabolism

Lipopolysaccharide (LPS) is the major component of the outer membrane of Gram-negative bacteria consisting of three domains: a hydrophobic anchor called lipid A, a non-repeating core oligosaccharide (OS) and a repetitive glycan polymer called O-antigen or O-polysaccharide (O-PS). The enzymes for the biosynthesis of lipid A are well conserved among Gram-negative bacterial species. The core OS connecting lipid A with O-antigen is divided into inner and outer parts. Five core types, K-12 and R1-R4, are identified in Escherichia coli, with the common inner part composed of Kdo (ketodeoxyoctulosonic acid) and Hep (heptose) residues and the outer part made of various sugar residues. O-antigen is the most variable part used for serotyping of pathogenic Escherichia coli, where about 170 types are known. All three domains are involved in toxicity, pathogenicity, antimicrobial resistance and other activities.

KDO2-lipid A biosynthesis, Raetz pathway, LpxL-LpxM type (module M00060, partly present)
(1) UDP-N-acetyl-alpha-D-glucosamine => UDP-3-O-(3-hydroxytetradecanoyl)-N-acetylglucosamine. (3R)-3-Hydroxytetradecanoyl-[acyl-carrier protein] + UDP-N-acetyl-alpha-D-glucosamine <=> Acyl-carrier protein + UDP-3-O-(3-hydroxytetradecanoyl)-N-acetylglucosamine (R04567, EC 2.3.1.129). Catalysed by UDP-N-acetylglucosamine acyltransferase: Fleli_1713.
(2) UDP-3-O-(3-hydroxytetradecanoyl)-N-acetylglucosamine => UDP-3-O-(3-hydroxytetradecanoyl)-D-glucosamine. UDP-3-O-(3-hydroxytetradecanoyl)-N-acetylglucosamine + H2O <=> UDP-3-O-(3-hydroxytetradecanoyl)-D-glucosamine + Acetate (R04587, EC 3.5.1.108). Catalysed by UDP-3-O-[3-hydroxymyristoyl] N-acetylglucosamine deacetylase / 3-hydroxyacyl-[acyl-carrier-protein] dehydratase: Fleli_1505.
(3) UDP-3-O-(3-hydroxytetradecanoyl)-D-glucosamine => UDP-2,3-bis(3-hydroxytetradecanoyl)glucosamine. UDP-3-O-(3-hydroxytetradecanoyl)-D-glucosamine + (3R)-3-Hydroxytetradecanoyl-[acyl-carrier protein] <=> UDP-2,3-bis(3-hydroxytetradecanoyl)glucosamine + Acyl-carrier protein (R04550, EC 2.3.1.191). Catalysed by UDP-3-O-[3-hydroxymyristoyl] glucosamine N-acyltransferase: Fleli_1508.
(4) UDP-2,3-bis(3-hydroxytetradecanoyl)glucosamine => Lipid X. UDP-2,3-bis(3-hydroxytetradecanoyl)glucosamine + H2O <=> UMP + Lipid X (R04549, EC 3.6.1.54). Catalysed by UDP-2,3-diacylglucosamine hydrolase: Fleli_0660.
(5) UDP-2,3-bis(3-hydroxytetradecanoyl)glucosamine + Lipid X => Lipid A disaccharide. UDP-2,3-bis(3-hydroxytetradecanoyl)glucosamine + Lipid X <=> UDP + Lipid A disaccharide (R04606, EC 2.4.1.182). Catalysed by lipid-A-disaccharide synthase: Fleli_3501.
(6) Lipid A disaccharide => 2,3,2'3'-Tetrakis(3-hydroxytetradecanoyl)-D-glucosaminyl-1,6-beta-D-glucosamine 1,4'-bisphosphate. ATP + Lipid A disaccharide <=> ADP + 2,3,2'3'-Tetrakis(3-hydroxytetradecanoyl)-D-glucosaminyl-1,6-beta-D-glucosamine 1,4'-bisphosphate (R04657, EC 2.7.1.130). Catalysed by tetraacyldisaccharide 4'-kinase: Fleli_2022.
(7) 2,3,2'3'-Tetrakis(3-hydroxytetradecanoyl)-D-glucosaminyl-1,6-beta-D-glucosamine 1,4'-bisphosphate => 3-Deoxy-D-manno-octulosonyl-lipid IV(A). 2,3,2'3'-Tetrakis(3-hydroxytetradecanoyl)-D-glucosaminyl-1,6-beta-D-glucosamine 1,4'-bisphosphate + CMP-3-deoxy-D-manno-octulosonate <=> 3-Deoxy-D-manno-octulosonyl-lipid IV(A) + CMP (R04658, EC 2.4.99.12). Catalysed by 3-deoxy-D-manno-octulosonic-acid transferase: Fleli_2157.
(8) 3-Deoxy-D-manno-octulosonyl-lipid IV(A) => KDO2-lipid IVA. 3-Deoxy-D-manno-octulosonyl-lipid IV(A) + CMP-3-deoxy-D-manno-octulosonate <=> KDO2-lipid IVA + CMP (R05074, EC 2.4.99.13). Catalysed by 3-deoxy-D-manno-octulosonic-acid transferase: Fleli_2157.
(9) KDO2-lipid IVA => Lauroyl-KDO2-lipid IV(A). Dodecanoyl-[acyl-carrier protein] + KDO2-lipid IVA <=> Lauroyl-KDO2-lipid IV(A) + Acyl-carrier protein (R05146, EC 2.3.1.241). Catalysed by Kdo2-lipid IVA lauroyltransferase/acyltransferase: Fleli_2146.
(10) Lauroyl-KDO2-lipid IV(A) => KDO2-lipid A. Reaction R05075. No gene is listed for this step.

Further reactions
* Octadecanoyl-[acyl-carrier protein] + H. pylori KDO2-lipid IVA <=> Stearoyl-KDO2-lipid IVA + Acyl-carrier protein (R12193, EC 2.3.1.-). Catalysed by Kdo2-lipid IVA lauroyltransferase/acyltransferase: Fleli_2146.
* 3-Deoxy-D-manno-octulosonyl-lipid IV(A) + CMP-3-deoxy-D-manno-octulosonate <=> Di[3-deoxy-D-manno-octulosonyl]-lipid IV(A) + CMP (R06285, EC 2.4.99.13). Catalysed by 3-deoxy-D-manno-octulosonic-acid transferase: Fleli_2157.

Other genes on the map
* Fleli_2203: ADP-heptose:LPS heptosyltransferase [K02843; EC 2.4.99.24]
